LPS lipid A biosynthesis in Acidihalobacter prosperus

Class: Bacterial outer membrane biogenesis. Proteins placed by automatic annotation (unreviewed entries).

Member: glucosamine-1-phosphate N-acetyltransferase (EC 2.3.1.157); UDP-N-acetylglucosamine diphosphorylase (EC 2.7.7.23). Genes: glmU (Thpro_021883, A0A1A6C4T2)
  alpha-D-glucosamine 1-phosphate + acetyl-CoA = N-acetyl-alpha-D-glucosamine 1-phosphate + CoA + H(+) [RHEA:13725]
  N-acetyl-alpha-D-glucosamine 1-phosphate + UTP + H(+) = UDP-N-acetyl-alpha-D-glucosamine + diphosphate [RHEA:13509]
Member: UDP-3-O-(3-hydroxymyristoyl)glucosamine N-acyltransferase (EC 2.3.1.191). Genes: lpxD (Thpro_020751, A0A1A6C910)
  a UDP-3-O-[(3R)-3-hydroxyacyl]-alpha-D-glucosamine + a (3R)-hydroxyacyl-[ACP] = a UDP-2-N,3-O-bis[(3R)-3-hydroxyacyl]-alpha-D-glucosamine + holo-[ACP] + H(+) [RHEA:53836]
Member: lipid-A-disaccharide synthase (EC 2.4.1.182). Genes: lpxB (Thpro_020748, A0A1A6C8Y9)
  a lipid X + a UDP-2-N,3-O-bis[(3R)-3-hydroxyacyl]-alpha-D-glucosamine = a lipid A disaccharide + UDP + H(+) [RHEA:67828]
